TRNA-queuosine biosynthesis in Weissella oryzae SG25

Class: tRNA modification. Proteins placed by automatic annotation (unreviewed entries).

Member: tRNA-guanosine(34) preQ1 transglycosylase (EC 2.4.2.29). Genes: tgt (WOSG25_021110, A0A069CS98)
  7-aminomethyl-7-carbaguanine + guanosine(34) in tRNA = 7-aminomethyl-7-carbaguanosine(34) in tRNA + guanine [RHEA:24104]
Member: S-adenosylmethionine:tRNA ribosyltransferase-isomerase (EC 2.4.99.17). Genes: queA (WOSG25_021100, A0A069CSX2)
  7-aminomethyl-7-carbaguanosine(34) in tRNA + S-adenosyl-L-methionine = epoxyqueuosine(34) in tRNA + adenine + L-methionine + 2 H(+) [RHEA:32155]
